# External stimuli response > salinity > gibberellin-abscisic acid signalling pathways crosstalk > transcription factor (DELLA)

Organism: Digitaria exilis
Source: MapMan bin assignment (PLAZA 5.0)

Genes assigned to this bin (3):
- Dexi5A01G0021720
- Dexi9A01G0011770
- Dexi9B01G0016520

Identifier: 26.6.2.1
Parent bin: External stimuli response > salinity > gibberellin-abscisic acid signalling pathways crosstalk
